A KEGG organism pathway
Organism: Phycisphaera mikurensis (Prokaryotes > Bacteria > Planctomycetota > Phycisphaera)
Genes are placed on KEGG's reference pathway by orthology. The organism may not use every step.

## Reaction sequence 1 (genes listed for only part of it)
1) Acetyl-CoA + Oxaloacetate <=> Citrate. Citrate + CoA <=> Acetyl-CoA + H2O + Oxaloacetate (R00351, EC 2.3.3.1). Catalysed by citrate synthase: gltA (PSMK_08260).
2) Citrate <=> cis-Aconitate. Citrate <=> cis-Aconitate + H2O (R01325, EC 4.2.1.3). Catalysed by aconitate hydratase: acnA (PSMK_18670).
3) cis-Aconitate <=> Isocitrate. Isocitrate <=> cis-Aconitate + H2O (R01900, EC 4.2.1.3). Catalysed by aconitate hydratase: acnA.
4) Isocitrate => Glyoxylate. Reaction R00479. No gene is listed for this step.
5) Acetyl-CoA + Glyoxylate => (S)-Malate. Reaction R00472 or R00473 then R10612. No gene is listed for this step.
6) (S)-Malate <=> Oxaloacetate. (S)-Malate + NAD+ <=> Oxaloacetate + NADH + H+ (R00342, EC 1.1.1.37). Catalysed by malate dehydrogenase: mdh (PSMK_18250).

## Further reactions
  2-Phosphoglycolate => Glycolate. 2-Phosphoglycolate + H2O <=> Glycolate + Orthophosphate (R01334, EC 3.1.3.18). Catalysed by phosphoglycolate phosphatase: PSMK_31130.
  Glyoxylate + L-Glutamate => 2-Oxoglutarate + Glycine. Glycine + 2-Oxoglutarate <=> Glyoxylate + L-Glutamate (R00372, EC 2.6.1.44). Catalysed by alanine-glyoxylate transaminase / serine-glyoxylate transaminase / serine-pyruvate transaminase: PSMK_30680.
  Glyoxylate => Glycine. L-Alanine + Glyoxylate <=> Pyruvate + Glycine (R00369, EC 2.6.1.44). Catalysed by alanine-glyoxylate transaminase / serine-glyoxylate transaminase / serine-pyruvate transaminase: PSMK_30680.
  Glycine => L-Serine. 5,10-Methylenetetrahydrofolate + Glycine + H2O <=> Tetrahydrofolate + L-Serine (R00945, EC 2.1.2.1). Catalysed by glycine hydroxymethyltransferase: glyA (PSMK_03930).
  L-Serine + Glyoxylate <=> Hydroxypyruvate + Glycine (R00588, EC 2.6.1.45). Catalysed by alanine-glyoxylate transaminase / serine-glyoxylate transaminase / serine-pyruvate transaminase: PSMK_30680.
  Hydroxypyruvate => D-Glycerate. D-Glycerate + NAD+ <=> Hydroxypyruvate + NADH + H+ (R01388, EC 1.1.1.29). Catalysed by glycerate dehydrogenase: hprA (PSMK_26500).
  Glycine => Ammonia. Glycine + Tetrahydrofolate + NAD+ <=> 5,10-Methylenetetrahydrofolate + Ammonia + CO2 + NADH + H+ (R01221, EC 1.4.1.27). Catalysed by glycine cleavage system P protein (glycine dehydrogenase): gcvP (PSMK_23660); dihydrolipoyl dehydrogenase: lpd (PSMK_03020), lpd (PSMK_08090); glycine cleavage system T protein (aminomethyltransferase): gcvT (PSMK_21250); glycine cleavage system H protein: gcvH (PSMK_31080).
  Glycolaldehyde <=> Glycolate. Glycolaldehyde + NAD+ + H2O <=> Glycolate + NADH + H+ (R01333, EC 1.2.1.21). Catalysed by lactaldehyde dehydrogenase / glycolaldehyde dehydrogenase: PSMK_25480.
  Glycolate <=> Glyoxylate. Glycolate + NAD+ <=> Glyoxylate + NADH + H+ (R00717, EC 1.1.1.29). Catalysed by glycerate dehydrogenase: hprA.
  L-Glutamate => L-Glutamine. ATP + L-Glutamate + Ammonia <=> ADP + Orthophosphate + L-Glutamine (R00253, EC 6.3.1.2). Catalysed by glutamine synthetase: glnII (PSMK_17810), glnA (PSMK_05880), PSMK_13240.
  D-Glycerate => 2-Phospho-D-glycerate. D-Glycerate + ATP <=> 2-Phospho-D-glycerate + ADP (R08572, EC 2.7.1.165). Catalysed by glycerate 2-kinase: PSMK_20190.
  Acetate => Acetyl-CoA. ATP + Acetate + CoA <=> AMP + Diphosphate + Acetyl-CoA (R00235, EC 6.2.1.1). Catalysed by acetyl-CoA synthetase: acsA (PSMK_22510).
  4-Hydroxy-2-oxoglutarate <=> Pyruvate + Glyoxylate (R00470, EC 4.1.3.42). Catalysed by 2-dehydro-3-deoxyphosphogluconate aldolase / (4S)-4-hydroxy-2-oxoglutarate aldolase: eda (PSMK_27860).
  N-Formylderivatives => Formate. Formamide + H2O <=> Formate + Ammonia (R00524, EC 3.5.1.49). Catalysed by formamidase: PSMK_27760.
  N-Formylderivatives => Formate. 10-Formyltetrahydrofolate + H2O <=> Formate + Tetrahydrofolate (R00944, EC 3.5.1.10). Catalysed by formyltetrahydrofolate deformylase: purU (PSMK_05420).
  N-Formylderivatives => Formate. L-Formylkynurenine + H2O <=> Formate + L-Kynurenine (R01959, EC 3.5.1.9). Catalysed by arylformamidase: PSMK_21820.

Name of this pathway: Glyoxylate and dicarboxylate metabolism - Phycisphaera mikurensis
KEGG pathway phm00630
Class: Metabolism > Carbohydrate metabolism

## Modules complete in this genome
  Glycine cleavage system (M00621)
